ABC transporters - Streptococcus cristatus
KEGG pathway soi02010
Organism: Streptococcus cristatus (Prokaryotes > Bacteria > Bacilli > Streptococcus)
Genes are placed on KEGG's reference pathway by orthology. The organism may not use every step.
Class: Environmental Information Processing > Membrane transport

The ATP-binding cassette (ABC) transporters form one of the largest known protein families, and are widespread in bacteria, archaea, and eukaryotes. They couple ATP hydrolysis to active transport of a wide variety of substrates such as ions, sugars, lipids, sterols, peptides, proteins, and drugs. The structure of a prokaryotic ABC transporter usually consists of three components; typically two integral membrane proteins each having six transmembrane segments, two peripheral proteins that bind and hydrolyze ATP, and a periplasmic (or lipoprotein) substrate-binding protein. Many of the genes for the three components form operons as in fact observed in many bacterial and archaeal genomes. On the other hand, in a typical eukaryotic ABC transporter, the membrane spanning protein and the ATP-binding protein are fused, forming a multi-domain protein with the membrane-spanning domain (MSD) and the nucleotide-binding domain (NBD).

Interactions and regulation (reference wiring, genes placed by orthology):
* Key: -> activation, -| inhibition, => induced expression, =| repressed expression, --- binding, -+- dissociation, ..> indirect effect, -/- lost interaction, ... state change.
* Orthophosphate is linked to the complex of I872_04080 [pstB]/I872_04085 [pstB] + I872_04075 [pstA] + I872_04070 [pstC] + I872_04065 [pstS] (relation type not given)
* L-Glutamine is linked to the complex of I872_02165 [glnQ] + I872_02170 [glnH] (relation type not given)
* Spermidine/Putrescine is linked to the complex of I872_03595 [potA] + I872_03600 [potB] + I872_03605 [potC] + I872_03610 [potD] (relation type not given)
* L-Cystine is linked to the complex of I872_06325 [tcyC] + I872_06330 [tcyB] + I872_08370 [tcyA] (relation type not given)
* Maltose/Maltodextrin is linked to I872_00295 [msmX]/I872_09305 [msmX] (relation type not given)
* Betaine/Choline/L-Proline is linked to the complex of I872_04280 [opuA] + I872_04285 [opuC] (relation type not given)
* Galactose oligosaccharide/Cyclomaltodextrin/Maltodextrin is linked to the complex of I872_00295 [msmX]/I872_09305 [msmX] + I872_10040 [ganQ] + I872_10035 [ganP] + I872_10030 [cycB] (relation type not given)
* L-Lysine is linked to the complex of I872_08565 [lysY] + I872_08560 [lysX1] (relation type not given)
* L-Valine/L-Leucine/L-Isoleucine is linked to the complex of I872_05640 [livF] + I872_05645 [livG] + I872_05650 [livM] + I872_05655 [livH] + I872_05660 [livK] (relation type not given)
* Bacitracin is linked to the complex of I872_08140 [braD]/I872_08195 [braD] + I872_08135 [braE]/I872_08190 [braE] (relation type not given)
* Melibiose/Raffinose/Isomaltotriose is linked to I872_00295 [msmX]/I872_09305 [msmX] (relation type not given)
* Mannitol/D-Sorbitol is linked to I872_00295 [msmX]/I872_09305 [msmX] (relation type not given)
* D-Methionine is linked to the complex of I872_08355 [metN] + I872_08350 [metI] + I872_08365 [metQ] (relation type not given)
* Sucrose/Maltose/alpha,alpha-Trehalose is linked to I872_00295 [msmX]/I872_09305 [msmX] (relation type not given)
* Aldotetraouronic acid is linked to the complex of I872_09330 [lplC] + I872_09335 [lplB] + I872_09325 [lplA] (relation type not given)
* Oligopeptide is linked to the complex of I872_06105 [oppF] + I872_06110 [oppD] + I872_06115 [oppC] + I872_06120 [oppB] + I872_04850 [oppA]/I872_06125 [oppA]/I872_08505 [oppA] (relation type not given)
* Cellobiose is linked to I872_00295 [msmX]/I872_09305 [msmX] (relation type not given)
* alpha-1,5-L-Arabinobiose/alpha-1,5-L-Arabinotriose/alpha-1,5-L-Arabinotetraose is linked to I872_00295 [msmX]/I872_09305 [msmX] (relation type not given)
* Chitobiose is linked to I872_00295 [msmX]/I872_09305 [msmX] (relation type not given)
* D-Glucose/D-Mannose is linked to I872_00295 [msmX]/I872_09305 [msmX] (relation type not given)
* Adenosine/Inosine/Uridine is linked to the complex of I872_03555 [bmpA] + I872_03570 [nupC] + I872_03560 [nupA] + I872_03565 [nupB] (relation type not given)
* Zinc cation is linked to the complex of I872_00635 [znuC] + I872_00640 [znuB] + I872_00645 [znuA]/I872_05100 [znuA] (relation type not given)
* Manganese/Zinc cation is linked to the complex of I872_09655 [psaB] + I872_09650 [psaC] + I872_09645 [psaA] (relation type not given)
* Biotin is linked to I872_06975 [bioY] (relation type not given)
* Biotin is linked to the complex of I872_08245 [ecfT]/I872_10640 [ecfT] + cbiO + I872_06975 [bioY] (relation type not given)

Genes:
* I872_03610: spermidine/putrescine ABC transporter spermidine/putrescine-binding protein [K11069]
* I872_03605: spermidine/putrescine ABC transporter permease [K11070]
* I872_03600: spermidine/putrescine ABC transporter transmembrane protein [K11071]
* I872_03595: spermidine/putrescine ABC transporter ATP-binding protein [K11072; EC 7.6.2.11]
* I872_04285: choline ABC transporter permease [K05845]
* I872_04280: glycine betaine/L-proline ABC transporter ATP-binding protein [K05847; EC 7.6.2.9]
* I872_00295: sugar ABC transporter [K10112; EC 7.5.2.-]
* I872_09305: sugar ABC transporter ATP-binding protein [K10112; EC 7.5.2.-]
* I872_10030: maltose/maltodextrin-binding protein [K15770]
* I872_10035: maltodextrin ABC transporter permease [K15771]
* I872_10040: maltodextrin ABC transporter membrane-spanning protein [K15772]
* I872_09325: ABC sugar transporter solute binding protein [K17318]
* I872_09335: ABC sugar transporter permease protein [K17319]
* I872_09330: ABC sugar transporter membrane spanning permease [K17320]
* I872_03555: lipoprotein [K07335]
* I872_03565: ABC transporter permease [K23535]
* I872_03570: sugar ABC transporter permease [K23536]
* I872_03560: ABC transporter ATP-binding protein [K23537]
* I872_04065: phosphate transport protein [K02040]
* I872_04070: phosphate ABC transporter permease [K02037]
* I872_04075: phosphate ABC transporter permease [K02038]
* I872_04080: phosphate transporter ATP-binding protein [K02036; EC 7.3.2.1]
* I872_04085: phosphate transporter ATP-binding protein [K02036; EC 7.3.2.1]
* I872_02170: arginine/histidine ABC transporter permease [K10036]
* I872_02165: glutamine ABC transporter ATP-binding protein [K10038; EC 7.4.2.1]
* I872_08370: L-cystine ABC transporter substrate-binding component [K02424]
* I872_06330: arginine/histidine ABC transporter permease [K10009]
* I872_06325: polar amino acid ABC transporter ATPase [K10010; EC 7.4.2.1]
* I872_08560: amino acid ABC transporter substrate-binding protein [K17073]
* I872_08565: amino acid ABC transporter ATP-binding protein [K17076]
* I872_05660: branched-chain amino acid ABC transporter substrate-binding protein [K01999]
* I872_05655: ABC transporter membrane-spanning permease-branched chain amino acid transport [K01997]
* I872_05650: branched-chain amino acid ABC transporter permease [K01998]
* I872_05645: branched-chain amino acid ABC transporter ATP-binding protein [K01995]
* I872_05640: branched-chain amino acid ABC transporter ATP-binding protein [K01996]
* I872_08365: lipoprotein transporter [K02073]
* I872_08350: methionine ABC transporter permease [K02072]
* I872_08355: ABC transporter ATP-binding protein [K02071]
* I872_04850: peptide ABC transporter [K15580]
* I872_06125: oligopeptide ABC transporter oligopeptide-binding protein AmiA [K15580]
* I872_08505: peptide ABC transporter periplasmic protein [K15580]
* I872_06120: peptide ABC transporter permease [K15581]
* I872_06115: peptide ABC transporter permease [K15582]
* I872_06110: oligopeptide transport ATP-binding protein [K15583]
* I872_06105: oligopeptide transport ATP-binding protein [K10823]
* I872_00645: Zn-binding lipoprotein [K09815]
* I872_05100: metal binding lipoprotein [K09815]
* I872_00640: zinc ABC transporter permease [K09816]
* I872_00635: zinc ABC transporter [K09817; EC 7.2.2.20]
* I872_09645: metal ABC transporter substrate-binding lipoprotein [K19971]
* I872_09650: ABC transporter membrane-spanning permease - manganese transport [K19972]
* I872_09655: manganese transport protein [K10830; EC 7.2.2.5]
* I872_06975: biotin synthase [K03523]
* I872_08245: cobalt ABC transporter [K16785]
* I872_10640: cobalt transport protein cbiQ [K16785]
* cbiO (I872_10630): cobalt transporter ATP-binding subunit [K16786; EC 7.-.-.-]
* cbiO (I872_10635): cobalt transporter ATP-binding subunit [K16787; EC 7.-.-.-]
* I872_08180: multidrig ABC transporter permease [K11051]
* I872_08185: multidrig ABC transporter ATPase [K11050]
* I872_08135: peptide ABC transporter permease [K19084]
* I872_08190: antibiotic ABC transporter permease [K19084]
* I872_08140: peptide ABC transporter ATPase [K19083]
* I872_08195: antibiotic ABC transporter ATPase [K19083]
* I872_02795: cell division protein [K09811]
* I872_02790: cell-division ATP-binding protein FtsE [K09812]
* I872_03710: ABC transporter [K18889]
* I872_03715: multidrig ABC transporter ATPase/permease [K18890]
* I872_09545: ABC transporter ATP-binding protein/permease [K18891]
* I872_09540: ATP-binding permease [K18892]
* I872_02145: multidrug ABC transporter permease/ATPase [K18887]
* I872_03125: permease ATP-binding protein [K18887]
* I872_02150: multidrug ABC transporter permease/ATPase [K18888]
* I872_03130: ABC transporter permease [K18888]
* I872_08790: peptide transport ATP-binding protein ComA [K12292; EC 3.4.22.-]
